Organism: Equus caballus

Ligands in cell-cell communication lists:
BMP10: listed by ConnectomeDB2025; inferred from the human pair; PMID 17068149, 22718755, 32238803
BMP6: listed by ConnectomeDB2025; inferred from the human pair; PMID 10504300
GDF2: listed by ConnectomeDB2025; inferred from the human pair; PMID 15851468, 17068149, 17311849, 19956691, 22718755, 23029472, 32238803
GDF9: listed by ConnectomeDB2025; inferred from the human pair; PMID 14684852
TGFB1 (Transforming growth factor beta-1 proprotein): listed by ConnectomeDB2025; inferred from the human pair; PMID 10716993
TGFB3: listed by ConnectomeDB2025; inferred from the human pair; PMID 10187774

Receptor: ACVRL1